Protein glycosylation in Frankliniella occidentalis

Class: Protein modification. Proteins placed by automatic annotation (unreviewed entries).

Member: alpha-1,3-mannosyl-glycoprotein 2-beta-N-acetylglucosaminyltransferase (EC 2.4.1.101). Genes: LOC113213041 (A0A6J1T395)
  N(4)-(alpha-D-Man-(1->3)-[alpha-D-Man-(1->3)-[alpha-D-Man-(1->6)]-alpha-D-Man-(1->6)]-beta-D-Man-(1->4)-beta-D-GlcNAc-(1->4)-beta-D-GlcNAc)-L-asparaginyl-[protein] (N-glucan mannose isomer 5A1,2) + UDP-N-acetyl-alpha-D-glucosamine = N(4)-{beta-D-GlcNAc-(1->2)-alpha-D-Man-(1->3)-[alpha-D-Man-(1->3)-[alpha-D-Man-(1->6)]-alpha-D-Man-(1->6)]-beta-D-Man-(1->4)-beta-D-GlcNAc-(1->4)-beta-D-GlcNAc}-L-asparaginyl-[protein] + UDP + H(+) [RHEA:11456]
Member: UDP-N-acetylglucosamine--dolichyl-phosphate N-acetylglucosaminephosphotransferase (EC 2.7.8.15). Genes: LOC113202149 (A0A6J1RSM7)
  a di-trans,poly-cis-dolichyl phosphate + UDP-N-acetyl-alpha-D-glucosamine = an N-acetyl-alpha-D-glucosaminyl-diphospho-di-trans,poly-cis-dolichol + UMP [RHEA:13289]
Member: dolichyldiphosphatase (EC 3.6.1.43). Genes: LOC113203207 (A0A6J1S481)
  a di-trans,poly-cis-dolichyl diphosphate + H2O = a di-trans,poly-cis-dolichyl phosphate + phosphate + H(+) [RHEA:14385]
Member: xylosylprotein 4-beta-galactosyltransferase (EC 2.4.1.133). Genes: LOC113212726 (A0A6J1T2X9)
  3-O-(beta-D-xylosyl)-L-seryl-[protein] + UDP-alpha-D-galactose = 3-O-(beta-D-galactosyl-(1->4)-beta-D-xylosyl)-L-seryl-[protein] + UDP + H(+) [RHEA:15297]
Member: dolichyl-phosphate-mannose--protein mannosyltransferase (EC 2.4.1.109). Genes: LOC113202774 (A0A6J1RVD9), LOC113210176 (A0A6J1SRB0), LOC113213221 (A0A6J1T3W8)
  a di-trans,poly-cis-dolichyl beta-D-mannosyl phosphate + L-seryl-[protein] = 3-O-(alpha-D-mannosyl)-L-seryl-[protein] + a di-trans,poly-cis-dolichyl phosphate + H(+) [RHEA:17377]
  a di-trans,poly-cis-dolichyl beta-D-mannosyl phosphate + L-threonyl-[protein] = 3-O-(alpha-D-mannosyl)-L-threonyl-[protein] + a di-trans,poly-cis-dolichyl phosphate + H(+) [RHEA:53396]
Member: dolichyl-phosphate beta-D-mannosyltransferase (EC 2.4.1.83). Genes: LOC113205916 (A0A6J1S8J0)
  a di-trans,poly-cis-dolichyl phosphate + GDP-alpha-D-mannose = a di-trans,poly-cis-dolichyl beta-D-mannosyl phosphate + GDP [RHEA:21184]
Member: dolichyl-diphosphooligosaccharide--protein glycotransferase (EC 2.4.99.18). Genes: LOC113207864 (A0A6J1SHB5)
  a di-trans,poly-cis-dolichyl diphosphooligosaccharide + L-asparaginyl-[protein] = N(4)-(oligosaccharide-(1->4)-N-acetyl-beta-D-glucosaminyl-(1->4)-N-acetyl-beta-D-glucosaminyl)-L-asparaginyl-[protein] + a di-trans,poly-cis-dolichyl diphosphate + H(+) [RHEA:22980]
Member: galactosylgalactosylxylosylprotein 3-beta-glucuronosyltransferase (EC 2.4.1.135). Genes: LOC113204078 (A0A6J1S130), LOC113204664 (A0A6J1S3U4)
  3-O-(beta-D-galactosyl-(1->3)-beta-D-galactosyl-(1->4)-beta-D-xylosyl)-L-seryl-[protein] + UDP-alpha-D-glucuronate = 3-O-(beta-D-GlcA-(1->3)-beta-D-Gal-(1->3)-beta-D-Gal-(1->4)-beta-D-Xyl)-L-seryl-[protein] + UDP + H(+) [RHEA:24168]
Member: GDP-Man:Man2GlcNAc2-PP-dolichol alpha-1,6-mannosyltransferase (EC 2.4.1.257); GDP-Man:Man1GlcNAc2-PP-dolichol alpha-1,3-mannosyltransferase (EC 2.4.1.132). Genes: LOC113210664 (A0A6J1SUK2)
  an alpha-D-Man-(1->3)-beta-D-Man-(1->4)-beta-D-GlcNAc-(1->4)-alpha-D-GlcNAc-diphospho-di-trans,poly-cis-dolichol + GDP-alpha-D-mannose = an alpha-D-Man-(1->3)-[alpha-D-Man-(1->6)]-beta-D-Man-(1->4)-beta-D-GlcNAc-(1->4)-alpha-D-GlcNAc-diphospho-di-trans,poly-cis-dolichol + GDP + H(+) [RHEA:29519]
  a beta-D-Man-(1->4)-beta-D-GlcNAc-(1->4)-alpha-D-GlcNAc-diphospho-di-trans,poly-cis-dolichol + GDP-alpha-D-mannose = an alpha-D-Man-(1->3)-beta-D-Man-(1->4)-beta-D-GlcNAc-(1->4)-alpha-D-GlcNAc-diphospho-di-trans,poly-cis-dolichol + GDP + H(+) [RHEA:29515]
Member: GDP-Man:Man3GlcNAc2-PP-dolichol alpha-1,2-mannosyltransferase (EC 2.4.1.131). Genes: LOC113208806 (A0A6J1SKH1)
  an alpha-D-Man-(1->3)-[alpha-D-Man-(1->6)]-beta-D-Man-(1->4)-beta-D-GlcNAc-(1->4)-alpha-D-GlcNAc-diphospho-di-trans,poly-cis-dolichol + 2 GDP-alpha-D-mannose = an alpha-D-Man-(1->2)-alpha-D-Man-(1->2)-alpha-D-Man-(1->3)-[alpha-D-Man-(1->6)]-beta-D-Man-(1->4)-beta-D-GlcNAc-(1->4)-alpha-D-GlcNAc-diphospho-di-trans,poly-cis-dolichol + 2 GDP + 2 H(+) [RHEA:29523]
Member: dolichyl-P-Man:Man7GlcNAc2-PP-dolichol alpha-1,6-mannosyltransferase (EC 2.4.1.260). Genes: LOC113204490 (A0A6J1S9S1)
  an alpha-D-Man-(1->2)-alpha-D-Man-(1->2)-alpha-D-Man-(1->3)-[alpha-D-Man-(1->2)-alpha-D-Man-(1->3)-alpha-D-Man-(1->6)]-beta-D-Man-(1->4)-beta-D-GlcNAc-(1->4)-alpha-D-GlcNAc-diphospho-di-trans,poly-cis-dolichol + a di-trans,poly-cis-dolichyl beta-D-mannosyl phosphate = an alpha-D-Man-(1->2)-alpha-D-Man-(1->2)-alpha-D-Man-(1->3)-[alpha-D-Man-(1->2)-alpha-D-Man-(1->3)-[alpha-D-Man-(1->6)]-alpha-D-Man-(1->6)]-beta-D-Man-(1->4)-beta-D-GlcNAc-(1->4)-alpha-D-GlcNAc-diphospho-di-trans,poly-cis-dolichol + a di-trans,poly-cis-dolichyl phosphate + H(+) [RHEA:29535]
Member. Genes: LOC113218453 (A0A6J1TT26)
  3-O-[beta-D-Xyl-(1->4)-Rib-ol-P-Rib-ol-P-3-beta-D-GalNAc-(1->3)-beta-D-GlcNAc-(1->4)-(O-6-P-alpha-D-Man)]-Thr-[protein] + UDP-alpha-D-glucuronate = 3-O-[beta-D-GlcA-(1->3)-beta-D-Xyl-(1->4)-Rib-ol-P-Rib-ol-P-3-beta-D-GalNAc-(1->3)-beta-D-GlcNAc-(1->4)-(O-6-P-alpha-D-Man)]-Thr-[protein] + UDP + H(+) [RHEA:46860]
Member: polypeptide N-acetylgalactosaminyltransferase (EC 2.4.1.41). Genes: LOC113211308 (A0A6J1SWX8)
  L-threonyl-[protein] + UDP-N-acetyl-alpha-D-galactosamine = a 3-O-[N-acetyl-alpha-D-galactosaminyl]-L-threonyl-[protein] + UDP + H(+) [RHEA:52424]
  L-seryl-[protein] + UDP-N-acetyl-alpha-D-galactosamine = a 3-O-[N-acetyl-alpha-D-galactosaminyl]-L-seryl-[protein] + UDP + H(+) [RHEA:23956]
Member: ditrans,polycis-polyprenyl diphosphate synthase [(2E,6E)-farnesyl diphosphate specific] (EC 2.5.1.87). Genes: LOC113204615 (A0A6J1S8R3)
  n isopentenyl diphosphate + (2E,6E)-farnesyl diphosphate = a di-trans,poly-cis-polyprenyl diphosphate + n diphosphate [RHEA:53008]
Member: dolichyl-phosphate-mannose--protein mannosyltransferase (EC 2.4.1.109). Genes: LOC113211712 (A0A6J1SYQ1)
  a di-trans,poly-cis-dolichyl beta-D-mannosyl phosphate + L-threonyl-[protein] = 3-O-(alpha-D-mannosyl)-L-threonyl-[protein] + a di-trans,poly-cis-dolichyl phosphate + H(+) [RHEA:53396]
  a di-trans,poly-cis-dolichyl beta-D-mannosyl phosphate + L-seryl-[protein] = 3-O-(alpha-D-mannosyl)-L-seryl-[protein] + a di-trans,poly-cis-dolichyl phosphate + H(+) [RHEA:17377]
Member. Genes: LOC113206508 (A0A6J1SBH9)
  N(4)-(alpha-D-Man-(1->2)-alpha-D-Man-(1->2)-alpha-D-Man-(1->3)-[alpha-D-Man-(1->2)-alpha-D-Man-(1->3)-[alpha-D-Man-(1->2)-alpha-D-Man-(1->6)]-alpha-D-Man-(1->6)]-beta-D-Man-(1->4)-beta-D-GlcNAc-(1->4)-beta-D-GlcNAc)-L-asparaginyl-[protein] (N-glucan mannose isomer 9A1,2,3B1,2,3) + UDP-alpha-D-glucose = N(4)-(alpha-D-Glc-(1->3)-alpha-D-Man-(1->2)-alpha-D-Man-(1->2)-alpha-D-Man-(1->3)-[alpha-D-Man-(1->2)-alpha-D-Man-(1->3)-[alpha-D-Man-(1->2)-alpha-D-Man-(1->6)]-alpha-D-Man-(1->6)]-beta-D-Man-(1->4)-beta-D-GlcNAc-(1->4)-beta-D-GlcNAc)-L-asparaginyl-[protein] + UDP + H(+) [RHEA:61304]
Member: peptide-O-fucosyltransferase (EC 2.4.1.221). Genes: LOC113206181 (A0A6J1SA44)
  L-threonyl-[protein] + GDP-beta-L-fucose = 3-O-(alpha-L-fucosyl)-L-threonyl-[protein] + GDP + H(+) [RHEA:70491]
  L-seryl-[protein] + GDP-beta-L-fucose = 3-O-(alpha-L-fucosyl)-L-seryl-[protein] + GDP + H(+) [RHEA:63644]
Member: polyprenal reductase (EC 1.3.1.94). Genes: LOC113209605 (A0A6J1SX33)
  a di-trans,poly-cis-dolichal + NADP(+) = a di-trans,poly-cis-polyprenal + NADPH + H(+) [RHEA:80727]
Other members. Genes: LOC113202285 (A0A6J1RT70), LOC113202482 (A0A6J1RZY0), LOC113204082 (A0A6J1S6M1), LOC113206123 (A0A6J1S9H5), LOC113206592 (A0A6J1SBW0), LOC113206821 (A0A6J1SDV2), LOC113207172 (A0A6J1SDX4), LOC113207639 (A0A6J1SFR6), LOC113206548 (A0A6J1SGK0), LOC113208178 (A0A6J1SI16), LOC113209430 (A0A6J1SPJ7), LOC113210652 (A0A6J1SUI2), LOC113211937 (A0A6J1SYE1), LOC113213526 (A0A6J1T4A2), LOC113212978 (A0A6J1T7J4), LOC113217373 (A0A6J1THQ4), LOC113218355 (A0A6J1TLQ6)
